MapMan bin: Photosynthesis
Species: Chara braunii
Database: MapMan bin assignment (PLAZA 5.0)
Identifier: 1
Child terms with annotated genes: Photosynthesis > photophosphorylation (137); Photosynthesis > calvin cycle (28); Photosynthesis > photorespiration (18); Photosynthesis > CAM/C4 photosynthesis (11); Photosynthesis > carbon dioxide-bicarbonate interconversion (11)

Photosynthesis > photophosphorylation (137):
CBR_g1070 CBR_g11122 CBR_g11898 CBR_g12320 CBR_g12323 CBR_g12714 CBR_g12742 CBR_g16017 CBR_g163 CBR_g16874 CBR_g16972 CBR_g16976 CBR_g17684 CBR_g18572 CBR_g18875 CBR_g19118 CBR_g19126 CBR_g19130 CBR_g19131 CBR_g19133 CBR_g19139 CBR_g19140 CBR_g19141 CBR_g19283 CBR_g19770
CBR_g20151 CBR_g20154 CBR_g20155 CBR_g20157 CBR_g20422 CBR_g21818 CBR_g21832 CBR_g22940 CBR_g23148 CBR_g23310 CBR_g23735 CBR_g24310 CBR_g259 CBR_g26037 CBR_g26291 CBR_g2783 CBR_g27900 CBR_g28070 CBR_g28643 CBR_g28672 CBR_g29268 CBR_g29404 CBR_g29738 CBR_g29842 CBR_g29875
CBR_g29877 CBR_g29933 CBR_g29941 CBR_g30109 CBR_g30185 CBR_g30244 CBR_g30507 CBR_g30695 CBR_g30711 CBR_g31156 CBR_g31195 CBR_g31512 CBR_g32244 CBR_g32282 CBR_g3310 CBR_g33939 CBR_g3452 CBR_g34729 CBR_g3552 CBR_g3554 CBR_g36283 CBR_g36846 CBR_g37206 CBR_g37527 CBR_g37553
CBR_g37835 CBR_g38036 CBR_g38402 CBR_g38554 CBR_g38912 CBR_g39245 CBR_g3926 CBR_g39599 CBR_g39624 CBR_g39729 CBR_g40031 CBR_g40448 CBR_g40841 CBR_g4126 CBR_g44435 CBR_g44937 CBR_g45311 CBR_g45404 CBR_g45633 CBR_g4596 CBR_g46441 CBR_g46804 CBR_g46805 CBR_g46847 CBR_g48120
CBR_g48186 CBR_g48321 CBR_g48703 CBR_g48936 CBR_g49097 CBR_g49410 CBR_g49480 CBR_g49885 CBR_g50344 CBR_g50349 CBR_g50568 CBR_g50572 CBR_g50764 CBR_g51378 CBR_g51823 CBR_g52397 CBR_g54968 CBR_g55374 CBR_g5606 CBR_g568 CBR_g57971 CBR_g58789 CBR_g66797 CBR_g72637 CBR_g72716
CBR_g770 CBR_g78876 CBR_g79424 CBR_g79494 CBR_g7994 CBR_g8256 CBR_g84827 CBR_g85882 CBR_g8730 CBR_g87784 CBR_g8922 CBR_g9133

Photosynthesis > calvin cycle (28):
CBR_g12743, CBR_g19695, CBR_g21098, CBR_g21246, CBR_g21248, CBR_g223, CBR_g22462, CBR_g23148, CBR_g23279, CBR_g24294, CBR_g28662, CBR_g29268, CBR_g29314, CBR_g37524, CBR_g38009, CBR_g3855, CBR_g38775, CBR_g39237, CBR_g39737, CBR_g4057, CBR_g41156, CBR_g48544, CBR_g50124, CBR_g52657, CBR_g66762,
CBR_g780, CBR_g8922, RBCS

Photosynthesis > photorespiration (18):
CBR_g24348, CBR_g12373, CBR_g23155, CBR_g3122, CBR_g39955, CBR_g50308, CBR_g23153, CBR_g49204, CBR_g19602, CBR_g22078, CBR_g39952, CBR_g3314, CBR_g32221, CBR_g49861, CBR_g11952, CBR_g40496, CBR_g19595, CBR_g20077

Photosynthesis > CAM/C4 photosynthesis (11):
CBR_g15996, CBR_g16808, CBR_g21187, CBR_g3757, CBR_g3760, CBR_g38936, CBR_g39989, CBR_g40671, CBR_g51453, CBR_g8801, CBR_g8806

Photosynthesis > carbon dioxide-bicarbonate interconversion (11):
CBR_g10864, CBR_g12070, CBR_g12072, CBR_g24327, CBR_g3213, CBR_g3215, CBR_g3220, CBR_g3223, CBR_g3232, CBR_g34505, CBR_g54091
